MapMan bin: Cell wall organisation > cellulose > cellulose synthase complex (CSC) > microtubule-dependent CSC insertion
Species: Vaccinium macrocarpon
Database: MapMan bin assignment (PLAZA 5.0)
Identifier: 21.1.1.4
Parent bin: Cell wall organisation > cellulose > cellulose synthase complex (CSC)
Child terms with annotated genes: Cell wall organisation > cellulose > cellulose synthase complex (CSC) > microtubule-dependent CSC insertion > microtubule-interacting protein (CC) (2); Cell wall organisation > cellulose > cellulose synthase complex (CSC) > microtubule-dependent CSC insertion > regulatory protein (CSI) (2); Cell wall organisation > cellulose > cellulose synthase complex (CSC) > microtubule-dependent CSC insertion > regulatory protein (CMU) (4); Cell wall organisation > cellulose > cellulose synthase complex (CSC) > microtubule-dependent CSC insertion > matrix polysaccharide-trafficking kinesin (FRA) (1)

Cell wall organisation > cellulose > cellulose synthase complex (CSC) > microtubule-dependent CSC insertion > microtubule-interacting protein (CC) (2):
vmacro04443 vmacro05304

Cell wall organisation > cellulose > cellulose synthase complex (CSC) > microtubule-dependent CSC insertion > regulatory protein (CSI) (2):
- vmacro00848
- vmacro12935

Cell wall organisation > cellulose > cellulose synthase complex (CSC) > microtubule-dependent CSC insertion > regulatory protein (CMU) (4):
vmacro05826, vmacro13874, vmacro18247, vmacro19379

Cell wall organisation > cellulose > cellulose synthase complex (CSC) > microtubule-dependent CSC insertion > matrix polysaccharide-trafficking kinesin (FRA) (1):
- vmacro21491
